MapMan bin: Solute transport > carrier-mediated transport > BART superfamily > AEC family > auxin transporter (PILS)
Species: Erigeron canadensis
Database: MapMan bin assignment (PLAZA 5.0)
Identifier: 24.2.5.2.2
Parent bin: Solute transport > carrier-mediated transport > BART superfamily > AEC family

Genes assigned to this bin (10):
- ECA232G0803
- ECA238G0876
- ECA238G1055
- ECA238G3311
- ECA238G3753
- ECA238G4562
- ECA246G0596
- ECA246G1616
- ECA246G3343
- ECA247G2427
